Erythritol degradation in Oceanibaculum indicum P24

Class: Carbohydrate metabolism. Proteins placed by automatic annotation (unreviewed entries).

Member: L-erythrulose-1-phosphate isomerase (EC 5.3.1.33). Genes: tpiA (P24_04904, K2K441)
  L-erythrulose 1-phosphate = D-erythrulose 4-phosphate [RHEA:49588]
